L-glutamate biosynthesis via GLT pathway in Nyssa sinensis

Class: Amino-acid biosynthesis. Proteins placed by automatic annotation (unreviewed entries).

Sub-pathway: L-glutamate from 2-oxoglutarate and L-glutamine (NAD(+) route)
Step 1 of 1: glutamate synthase (NADH) (EC 1.4.1.14). Genes: F0562_030957 (A0A5J5ATD7), F0562_026718 (A0A5J5BC51)
  2 L-glutamate + NAD(+) = L-glutamine + 2-oxoglutarate + NADH + H(+) [RHEA:13753]
